Hepatitis B - Ochotona curzoniae (black-lipped pika)
KEGG pathway ocz05161
Organism: Ochotona curzoniae (black-lipped pika) (Eukaryotes > Animals > Mammals > Lagomorpha)
The steps and any description are KEGG's general ones. This genome's genes are matched to them by orthology.
Class: Human Diseases > Infectious disease: viral

Hepatitis B virus (HBV) is an enveloped virus and contains a partially double-stranded relaxed circular DNA (RC-DNA) genome. After entry into hepatocytes, HBV RC-DNA is transported to the nucleus and converted into a covalently closed circular molecule cccDNA. The cccDNA is the template for transcription of all viral RNAs including the pregenomic RNA (pgRNA), encoding for 7 viral proteins: large, middle, and small envelope proteins (LHBs, MHBs, and SHBs) that form the surface antigen (HBsAg), the core antigen (HBcAg), the e antigen (HBeAg), the HBV polymerase, and the regulatory protein X (HBx). The pgRNA interacts with the viral polymerase protein to initiate the encapsidation into the core particles. Through endoplasmic reticulum, the core particles finish assembling with the envelope proteins and are released. HBV infection leads to a wide spectrum of liver diseases raging from chronic hepatitis, cirrhosis to hepatocellular carcinoma. The mechanism of liver injury is still not clear. However, HBV proteins target host proteins, involved in a variety of functions, thus regulating transcription, cellular signaling cascades, proliferation, differentiation, and apoptosis.

[Interactions and regulation (reference wiring, genes placed by orthology)]
TGFB1 group (TGFB1, TGFB2, TGFB3, 121153777 [TGFB1]) activates the complex of TGFBR1 + TGFBR2.
TGFBR1 activates SMAD3 by phosphorylation.
SMAD3 changes state to SMAD3.
SMAD3 induces expression of CDKN1A.
MAPK9/MAPK10/MAPK8 activates SMAD3 by phosphorylation.
SMAD3 induces expression of MYC.
EGR2 induces expression of FASLG.
EGR2 binds CREBBP/EP300/121167857 [EP300].
NFKB1 inhibits NFKB1/RELA.
NFKB1/RELA induces expression of BCL2.
NFKB1/RELA dissociates from NFKBIA.
FASLG activates FAS.
FAS activates FADD.
PIK3CD group (PIK3CD, PIK3CA, PIK3CB, PIK3R1, PIK3R2, 121154758 [PIK3R1_2_3]) indirectly activates AKT3/AKT1/AKT2 by phosphorylation.
AKT3/AKT1/AKT2 activates CHUK/IKBKB/IKBKG by phosphorylation.
AKT3/AKT1/AKT2 inhibits BAD by phosphorylation.
CHUK/IKBKB/IKBKG activates NFKBIA.
TP53 induces expression of BAX, FAS and CDKN1A.
CDKN1A inhibits the complex of CCNE2/CCNE1 + CDK2 and the complex of CDK2 + CCNA2/CCNA1/121166312 [CCNA].
The complex of CCNE2/CCNE1 + CDK2 activates RB1.
RB1 dissociates from E2F1/E2F2/E2F3.
BCL2 inhibits BAX.
APAF1 activates CASP9.
APAF1 binds 121145814 [CYC]/121147741 [CYC].
CASP9 activates CASP3.
ATP6AP1/121148223 [ATPeVS1] binds PRKCA/PRKCB/PRKCG.
CCNE2/CCNE1 dissociates from RB1.
JAK1 group (JAK1, JAK2, JAK3, TYK2) activates STAT1 group (STAT1, STAT2, STAT4, STAT6, 121166574 [STAT5A], 121170049 [STAT5A], 121166571 [STAT5B], 121170330 [STAT5B]) and 121166575 [STAT3]/121170050 [STAT3] by phosphorylation.
MAPK9/MAPK10/MAPK8 activates JUN and SMAD4.
NFATC1 group (NFATC1, NFATC2, NFATC3, NFATC4) induces expression of TNF.
Calcium cation activates PTK2B.
PTK2B activates SRC.
SRC activates GRB2.
GRB2 activates SOS2/SOS1.
SOS2/SOS1 activates HRAS/KRAS/NRAS.
HRAS/KRAS/NRAS activates ARAF group (ARAF, BRAF, RAF1, 121166730 [ARAF]).
ARAF group activates MAP2K1/MAP2K2 by phosphorylation.
MAP2K1/MAP2K2 activates MAPK3/MAPK1 by phosphorylation.
MAPK3/MAPK1 indirectly activates CREB1 group (CREB1, CREB3, CREB3L1, CREB3L3, CREB3L4, CREB3L2, ATF2, ATF4, CREB5, ATF6B, 121166463 [CREB3], 121168141 [ATF2]) by phosphorylation.
PRKCA/PRKCB/PRKCG activates ARAF group.
NFKBIA dissociates from NFKB1/RELA.
The complex of CREB1 group + ATF2/121168141 [ATF2] induces expression of CXCL8 and PCNA.
TLR2 activates the complex of MYD88 + TIRAP.
The complex of MYD88 + TIRAP activates the complex of IRAK1 + IRAK4.
The complex of IRAK1 + IRAK4 activates TIRAP.
NFKB1/RELA induces expression of TNF and IL6.
IRAK4 activates TLR4/121167648 [TLR4] and TRAF6.
TRAF6 activates TAB1.
TLR3 activates TICAM1.
TICAM1 activates TRAF3.
TRAF3 activates TBK1.
MAP3K7 activates CHUK/IKBKB/IKBKG, MAP2K1/MAP2K2, MAP2K6/121167549 [MAP2K3] and MAP2K4/MAP2K7 by phosphorylation.
CHUK/IKBKB/IKBKG phosphorylates NFKBIA.
MAP2K6/121167549 [MAP2K3] activates MAPK14 group (MAPK14, MAPK13, MAPK12, MAPK11) by phosphorylation.
MAPK14 group activates MAPK9 group (MAPK9, MAPK10, MAPK8, JUN).
MAP2K1/MAP2K2 activates MAPK14 group and MAPK9/MAPK10/MAPK8 by phosphorylation.
MAPK9/MAPK10/MAPK8 activates SRC.
MAPK9/MAPK10/MAPK8 activates MAPK9 group by phosphorylation.
121144969 [IFNA]/121144971 [IFNA] activates 121156797 [IFNAR1]/121156798 [IFNAR1].
121156797 [IFNAR1]/121156798 [IFNAR1] indirectly activates the complex of STAT1 + STAT2 by phosphorylation.
The complex of STAT1 + STAT2 induces expression of MYD88.
RIGI activates MAVS.
MAVS activates TRAF3.
IFIH1 activates MAVS.
TBK1 activates IRF3/IRF7 by phosphorylation.
IRF3/IRF7 induces expression of 121144969 [IFNA]/121144971 [IFNA] and IFNB1.

[Genes]
PIK3CD (121161475): phosphatidylinositol 4,5-bisphosphate 3-kinase catalytic subunit delta isoform isoform X1 [K00922; EC 2.7.1.153]
PIK3CA (121171187): phosphatidylinositol 4,5-bisphosphate 3-kinase catalytic subunit alpha isoform isoform X1 [K00922; EC 2.7.1.153]
PIK3CB (121172364): phosphatidylinositol 4,5-bisphosphate 3-kinase catalytic subunit beta isoform [K00922; EC 2.7.1.153]
APAF1 (121156530): apoptotic protease-activating factor [K02084]
BAD (121150199): Bcl-2-antagonist of cell death [K02158]
BAX (121154854): apoptosis regulator BAX [K02159]
BCL2 (121159714): apoptosis regulator Bcl-2 isoform X1 [K02161]
CASP3 (121146714): caspase 3 [K02187; EC 3.4.22.56]
CDK2 (121158968): cyclin-dependent kinase 2 [K02206; EC 2.7.11.22]
FADD (121150248): FAS-associated death domain protein [K02373]
NFKB1 (121146973): nuclear factor NF-kappa-B p105 subunit [K02580]
121154758: phosphatidylinositol 3-kinase regulatory subunit gamma isoform X1 [K02649]
PIK3R1 (121155633): phosphatidylinositol 3-kinase regulatory subunit alpha isoform X1 [K02649]
PIK3R2 (121163290): phosphatidylinositol 3-kinase regulatory subunit beta [K02649]
PRKCA (121162506): (RefSeq) protein kinase C alpha type isoform X1 [K02677; EC 2.7.11.13]
HRAS (121150013): GTPase HRas isoform X1 [K02833]
SOS2 (121149186): son of sevenless homolog 2 isoform X1 [K03099]
SOS1 (121164831): son of sevenless homolog 1 isoform X1 [K03099]
TNF (121161949): tumor necrosis factor superfamily, member 2 [K03156]
TRAF3 (121152844): TNF receptor-associated factor 3 [K03174]
TRAF6 (121156428): (RefSeq) TNF receptor-associated factor 6 [K03175; EC 2.3.2.27]
121148223: V-type H+-transporting ATPase S1 subunit [K03662]
ATP6AP1 (121152516): V-type H+-transporting ATPase S1 subunit [K03662]
GRB2 (121162574): growth factor receptor-bound protein 2 [K04364]
BRAF (121170922): B-Raf proto-oncogene serine/threonine-protein kinase [K04365; EC 2.7.11.1]
RAF1 (121166118): RAF proto-oncogene serine/threonine-protein kinase isoform X1 [K04366; EC 2.7.11.1]
MAP2K1 (121149359): mitogen-activated protein kinase kinase 1 [K04368; EC 2.7.12.2]
MAP2K2 (121163235): mitogen-activated protein kinase kinase 2 [K04369; EC 2.7.12.2]
MAPK3 (121151568): (RefSeq) mitogen-activated protein kinase 3 [K04371; EC 2.7.11.24]
MAPK1 (121171962): (RefSeq) mitogen-activated protein kinase 1 isoform X1 [K04371; EC 2.7.11.24]
ATF4 (121160460): cyclic AMP-dependent transcription factor ATF-4 [K04374]
MYC (121155864): myc proto-oncogene protein isoform X1 [K04377]
FOS (121152957): (RefSeq) proto-oncogene c-Fos isoform X1 [K04379]
TGFBR2 (121145181): TGF-beta receptor type-2 [K04388; EC 2.7.11.30]
FASLG (121159285): (RefSeq) tumor necrosis factor ligand superfamily member 6 [K04389]
FAS (121153305): (RefSeq) tumor necrosis factor receptor superfamily member 6 isoform X1 [K04390]
CASP9 (121161516): caspase 9 [K04399; EC 3.4.22.62]
TAB1 (121160401): TAK1-binding protein 1 [K04403]
TAB2 (121146036): TAK1-binding protein 2 [K04404]
MAP3K7 (121158767): mitogen-activated protein kinase kinase kinase 7 [K04427; EC 2.7.11.25]
MAP2K4 (121170465): mitogen-activated protein kinase kinase 4 [K04430; EC 2.7.12.2]
MAP2K7 (121163121): mitogen-activated protein kinase kinase 7 [K04431; EC 2.7.12.2]
121167549: dual specificity mitogen-activated protein kinase kinase 3-like isoform X1 [K04432; EC 2.7.12.2]
MAP2K6 (121162521): mitogen-activated protein kinase kinase 6 [K04433; EC 2.7.12.2]
MAPK9 (121145550): mitogen-activated protein kinase 8/9/10 (c-Jun N-terminal kinase) [K04440; EC 2.7.11.24]
MAPK10 (121147366): mitogen-activated protein kinase 8/9/10 (c-Jun N-terminal kinase) [K04440; EC 2.7.11.24]
MAPK8 (121149874): mitogen-activated protein kinase 8/9/10 (c-Jun N-terminal kinase) [K04440; EC 2.7.11.24]
MAPK14 (121158520): p38 MAP kinase [K04441; EC 2.7.11.24]
MAPK13 (121158521): p38 MAP kinase [K04441; EC 2.7.11.24]
MAPK12 (121163917): p38 MAP kinase [K04441; EC 2.7.11.24]
MAPK11 (121163930): p38 MAP kinase [K04441; EC 2.7.11.24]
NFATC1 (121159741): nuclear factor of activated T-cells, cytoplasmic 1 [K04446]
JAK2 (121162070): tyrosine-protein kinase JAK2 [K04447; EC 2.7.10.2]
JUN (121155248): transcription factor AP-1 [K04448]
ATF2 (121150679): cyclic AMP-dependent transcription factor ATF-2 [K04450]
121168141: cyclic AMP-dependent transcription factor ATF-2 [K04450]
TP53 (121169772): tumor protein p53 [K04451]
AKT3 (121148020): RAC-gamma serine/threonine-protein kinase [K04456; EC 2.7.11.1]
AKT1 (121152823): RAC-alpha serine/threonine-protein kinase isoform X1 [K04456; EC 2.7.11.1]
AKT2 (121153647): RAC-beta serine/threonine-protein kinase isoform X1 [K04456; EC 2.7.11.1]
CHUK (121164243): inhibitor of nuclear factor kappa-B kinase subunit alpha [K04467; EC 2.7.11.10]
CREBBP (121151715): E1A/CREB-binding protein [K04498; EC 2.3.1.48]
EP300 (121160642): histone acetyltransferase p300 isoform X1 [K04498; EC 2.3.1.48]
121167857: E1A/CREB-binding protein [K04498; EC 2.3.1.48]
SMAD4 (121159683): mothers against decapentaplegic homolog 4 [K04501]
TGFBR1 (121144899): TGF-beta receptor type-1 [K04674; EC 2.7.11.30]
121166575: signal transducer and activator of transcription 3 [K04692]
121170050: signal transducer and activator of transcription 3 [K04692]
BID (121152476): BH3 interacting domain death agonist [K04726]
MYD88 (121145767): myeloid differentiation primary response protein MyD88 [K04729]
IRAK1 (121152508): interleukin-1 receptor-associated kinase 1 [K04730; EC 2.7.11.1]
IRAK4 (121155507): interleukin-1 receptor-associated kinase 4 [K04733; EC 2.7.11.1]
NFKBIA (121148989): (RefSeq) NF-kappa-B inhibitor alpha [K04734]
RELA (121150118): transcription factor p65 [K04735]
PCNA (121157025): proliferating cell nuclear antigen [K04802]
121156797: interferon receptor 1 [K05130]
121156798: interferon receptor 1 [K05130]
TLR3 (121146623): (RefSeq) toll-like receptor 3 isoform X1 [K05401]
TIRAP (121164549): toll-interleukin 1 receptor (TIR) domain-containing adaptor protein [K05403]
IL6 (121145860): interleukin-6 [K05405]
TBK1 (121157959): (RefSeq) serine/threonine-protein kinase TBK1 isoform X1 [K05410; EC 2.7.11.10]
IRF3 (121154889): (RefSeq) interferon regulatory factor 3 [K05411]
121144969: interferon alpha [K05414]
121144971: interferon alpha [K05414]
IFNB1 (121144972): interferon beta [K05415]
SRC (121157350): (RefSeq) proto-oncogene tyrosine-protein kinase Src isoform X1 [K05704; EC 2.7.10.2]
TICAM1 (121163251): toll-like receptor adapter molecule 1 [K05842]
CREB1 (121159431): cyclic AMP-responsive element-binding protein 1 [K05870]
PTK2B (121146847): focal adhesion kinase 2 [K05871; EC 2.7.10.2]
HSPG2 (121161331): (RefSeq) basement membrane-specific heparan sulfate proteoglycan core protein [K06255]
RB1 (121163698): retinoblastoma-associated protein [K06618]
E2F3 (121147827): transcription factor E2F3 [K06620]
CDKN1A (121158527): cyclin-dependent kinase inhibitor 1 [K06625]
CCNE2 (121151291): G1/S-specific cyclin-E1 [K06626]
CCNE1 (121153749): G1/S-specific cyclin-E1 [K06626]
CCNA2 (121147051): cyclin-A [K06627]
CCNA1 (121163535): cyclin-A [K06627]
121166312: cyclin-A [K06627]
IKBKB (121165528): inhibitor of nuclear factor kappa-B kinase subunit beta [K07209; EC 2.7.11.10]
IKBKG (121152523): inhibitor of nuclear factor kappa-B kinase subunit gamma [K07210]
KRAS (121161136): (RefSeq) GTPase KRas isoform X1 [K07827]
NRAS (121168598): (RefSeq) GTPase NRas [K07828]
121145814: cytochrome c, somatic [K08738]
121147741: cytochrome c-like [K08738]
121166730: A-Raf proto-oncogene serine/threonine-protein kinase [K08845; EC 2.7.11.1]
ARAF (121168862): A-Raf proto-oncogene serine/threonine-protein kinase [K08845; EC 2.7.11.1]
CREB5 (121145888): cyclic AMP-responsive element-binding protein 5 [K09047]
CREB3 (121144611): cyclic AMP-responsive element-binding protein 3 [K09048]
CREB3L1 (121156555): cyclic AMP-responsive element-binding protein 3 [K09048]
CREB3L3 (121163237): cyclic AMP-responsive element-binding protein 3 [K09048]
121166463: cyclic AMP-responsive element-binding protein 3 [K09048]
CREB3L4 (121168640): cyclic AMP-responsive element-binding protein 3 [K09048]
CREB3L2 (121171000): cyclic AMP-responsive element-binding protein 3 [K09048]
ATF6B (121161791): cyclic AMP-dependent transcription factor ATF-6 beta [K09049]
E2F2 (121156023): transcription factor E2F2 [K09389]
IRF7 (121150038): interferon regulatory factor 7 [K09447]
CXCL8 (121147030): interleukin 8 [K10030]
DDB2 (121156460): DNA damage-binding protein 2 [K10140]
TLR2 (121146964): (RefSeq) toll-like receptor 2 isoform X1 [K10159]
TLR4 (121144779): (RefSeq) toll-like receptor 4 isoform X1 [K10160]
121167648: toll-like receptor 4 isoform X1 [K10160]
DDB1 (121157665): DNA damage-binding protein 1 [K10610]
JAK1 (121155224): tyrosine-protein kinase JAK1 [K11217; EC 2.7.10.2]
JAK3 (121163267): tyrosine-protein kinase JAK3 [K11218; EC 2.7.10.2]
TYK2 (121160465): non-receptor tyrosine-protein kinase TYK2 [K11219; EC 2.7.10.2]
STAT1 (121150735): signal transducer and activator of transcription 1-alpha/beta isoform X1 [K11220]
STAT2 (121158697): signal transducer and activator of transcription 2 isoform X1 [K11221]
STAT4 (121150738): signal transducer and activator of transcription 4 isoform X1 [K11222]
121166574: signal transducer and activator of transcription 5A [K11223]
121170049: signal transducer and activator of transcription 5A [K11223]
121166571: signal transducer and activator of transcription 5B [K11224]
121170330: signal transducer and activator of transcription 5B [K11224]
STAT6 (121158523): signal transducer and activator of transcription 6 [K11225]
121151239: ATP-dependent RNA helicase DDX3X-like isoform X1 [K11594; EC 5.6.2.7]
DDX3X (121169223): (RefSeq) ATP-dependent RNA helicase DDX3X isoform X1 [K11594; EC 5.6.2.7]
EGR2 (121153485): early growth response protein 2 [K12496]
RIGI (121145084): ATP-dependent RNA helicase DDX58 [K12646; EC 5.6.2.6]
IFIH1 (121150627): interferon-induced helicase C domain-containing protein 1 [K12647; EC 5.6.2.6]
MAVS (121157242): mitochondrial antiviral-signaling protein [K12648]
TGFB1 (121153624): transforming growth factor beta-1 [K13375]
121153777: transforming growth factor beta-1 [K13375]
TGFB2 (121159879): transforming growth factor beta-2 [K13376]
TGFB3 (121153129): transforming growth factor beta-3 [K13377]
SLC10A1 (121153005): solute carrier family 10 (sodium/bile acid cotransporter), member 1 [K14341]
VDAC3 (121165530): voltage-dependent anion channel protein 3 [K15041]
YWHAZ (121151322): (RefSeq) 14-3-3 protein zeta/delta isoform X1 [K16197]
YWHAB (121157310): (RefSeq) 14-3-3 protein beta/alpha [K16197]
121158636: 14-3-3 protein beta/alpha [K16197]
121162024: 14-3-3 protein beta/alpha [K16197]
YWHAQ (121164674): (RefSeq) 14-3-3 protein theta [K16197]
NFATC2 (121157257): nuclear factor of activated T-cells, cytoplasmic 2 [K17332]
NFATC3 (121157977): nuclear factor of activated T-cells, cytoplasmic 3 [K17333]
NFATC4 (121148613): nuclear factor of activated T-cells, cytoplasmic 4 [K17334]
E2F1 (121157404): transcription factor E2F1 [K17454]
PRKCB (121151603): classical protein kinase C beta type [K19662; EC 2.7.11.13]
PRKCG (121154931): classical protein kinase C gamma type [K19663; EC 2.7.11.13]
SMAD3 (121148733): mothers against decapentaplegic homolog 3 [K23605]
